Murein Recycling in Gallaecimonas xiamenensis 3 C 1
Subsystem of EMBL GEMs Gallaecimonas xiamenensis 3 C 1, a genome-scale metabolic model of Gallaecimonas xiamenensis 3 C 1. It holds 27 reactions and 19 genes.
The model file names no subsystems; reactions are grouped by the subsystem or pathway that their identifiers have in BiGG, VMH, KEGG or MetaCyc, so a group may be only a fragment of its pathway.

1. Murein D,D-endopeptidase (murein3px4p) (periplasm) (MDDEP2pp)
   H2O + Two disacharide linked murein units, tripeptide crosslinked tetrapeptide (A2pm->D-ala) (middle of chain) -> Two linked disacharide tetrapeptide and tripeptide murein units (uncrosslinked, middle of chain)  (periplasm)
   Genes: WP_008482172.1

2. Murein lytic transglycosylase (murein4p3p) (periplasm) (MLTGY2pp)
   Two linked disacharide tetrapeptide and tripeptide murein units (uncrosslinked, middle of chain) -> N-Acetyl-D-glucosamine(anhydrous)N-Acetylmuramyl-tripeptide + N-Acetyl-D-glucosamine(anhydrous)N-Acetylmuramyl-tetrapeptide  (periplasm)
   Genes: WP_008483928.1 or WP_008485596.1 or WP_008486697.1 or WP_035481167.1

3. N-Acetyl-D-glucosamine(anhydrous)N-Acetylmuramyl-tripeptide amidase (periplasm) (AGM3PApp)
   N-Acetyl-D-glucosamine(anhydrous)N-Acetylmuramyl-tripeptide + H2O -> L-alanine-D-glutamate-meso-2,6-diaminoheptanedioate + N-Acetyl-D-glucosamine(anhydrous)N-Acetylmuramic acid  (periplasm)
   Genes: WP_008486593.1

4. GlcNAc-anhMurNAc transport in via proton symport (periplasm) (AGMt2pp)
   N-Acetyl-D-glucosamine(anhydrous)N-Acetylmuramic acid [periplasm] + H+ [periplasm] -> N-Acetyl-D-glucosamine(anhydrous)N-Acetylmuramic acid [cytosol] + H+ [cytosol]
   Genes: WP_008484883.1

5. N-Acetyl-D-glucosamine(anhydrous)N-Acetylmuramyl beta -1,4-N-acetylglucosaminidase (AGMH)
   N-Acetyl-D-glucosamine(anhydrous)N-Acetylmuramic acid + H2O -> N-Acetyl-D-glucosamine + 1,6-anhydrous-N-Acetylmuramate  (cytosol)
   Genes: WP_008485353.1

6. N-acetylglucosamine kinase (ACGAMK), EC 2.7.1.59
   N-Acetyl-D-glucosamine + ATP -> N-Acetyl-D-glucosamine 6-phosphate + ADP + H+  (cytosol)
   Genes: WP_008482535.1

7. 1,6-anhydrous-N-Acetylmuramate kinase (ANHMK)
   1,6-anhydrous-N-Acetylmuramate + ATP + H2O -> N-acetylmuramate 6-phosphate + ADP + H+  (cytosol)
   Genes: WP_008484509.1

8. GlcNAc-anhMurNAc tripeptide transport in via proton symport (periplasm) (AGM3Pt2pp)
   N-Acetyl-D-glucosamine(anhydrous)N-Acetylmuramyl-tripeptide [periplasm] + H+ [periplasm] -> N-Acetyl-D-glucosamine(anhydrous)N-Acetylmuramyl-tripeptide [cytosol] + H+ [cytosol]
   Genes: WP_008484883.1

9. N-Acetyl-D-glucosamine(anhydrous)N-Acetylmuramyl-tripeptide amidase (AGM3PA)
   N-Acetyl-D-glucosamine(anhydrous)N-Acetylmuramyl-tripeptide + H2O -> L-alanine-D-glutamate-meso-2,6-diaminoheptanedioate + N-Acetyl-D-glucosamine(anhydrous)N-Acetylmuramic acid  (cytosol)
   Genes: WP_035482062.1

10. UDP-N-acetylmuramate:L-alanyl-gamma-D-glutamyl-meso-diaminopimelate ligase (UM3PL)
   L-alanine-D-glutamate-meso-2,6-diaminoheptanedioate + ATP + UDP-N-acetylmuramate -> ADP + H+ + Phosphate + UDP-N-acetylmuramoyl-L-alanyl-D-gamma-glutamyl-meso-2,6-diaminopimelate  (cytosol)
   Genes: WP_008484578.1

11. N-Acetyl-D-glucosamine(anhydrous)N-Acetylmuramyl-tripeptide beta -1,4-N-acetylglucosaminidase (AGM3PH)
   N-Acetyl-D-glucosamine(anhydrous)N-Acetylmuramyl-tripeptide + H2O -> N-Acetyl-D-glucosamine + 1,6-anhydrous-N-Acetylmuramyl-tripeptide  (cytosol)
   Genes: WP_008485353.1

12. Anhydrous-N-Acetylmuramyl-tripeptide amidase (AM3PA)
   1,6-anhydrous-N-Acetylmuramyl-tripeptide + H2O -> L-alanine-D-glutamate-meso-2,6-diaminoheptanedioate + 1,6-anhydrous-N-Acetylmuramate  (cytosol)
   Genes: WP_035482062.1

13. N-Acetyl-D-glucosamine(anhydrous)N-Acetylmuramyl-tetrapeptide amidase (periplasm) (AGM4PApp)
   N-Acetyl-D-glucosamine(anhydrous)N-Acetylmuramyl-tetrapeptide + H2O -> L-alanine-D-glutamate-meso-2,6-diaminoheptanedioate-D-alanine + N-Acetyl-D-glucosamine(anhydrous)N-Acetylmuramic acid  (periplasm)
   Genes: WP_008486593.1

14. GlcNAc-anhMurNAc tetrapeptide transport in via proton symport (periplasm) (AGM4Pt2pp)
   N-Acetyl-D-glucosamine(anhydrous)N-Acetylmuramyl-tetrapeptide [periplasm] + H+ [periplasm] -> N-Acetyl-D-glucosamine(anhydrous)N-Acetylmuramyl-tetrapeptide [cytosol] + H+ [cytosol]
   Genes: WP_008484883.1

15. N-Acetyl-D-glucosamine(anhydrous)N-Acetylmuramyl-tetrapeptide amidase (AGM4PA)
   N-Acetyl-D-glucosamine(anhydrous)N-Acetylmuramyl-tetrapeptide + H2O -> L-alanine-D-glutamate-meso-2,6-diaminoheptanedioate-D-alanine + N-Acetyl-D-glucosamine(anhydrous)N-Acetylmuramic acid  (cytosol)
   Genes: WP_035482062.1

16. UDP-N-acetylmuramate:L-alanyl-gamma-D-glutamyl-meso-diaminopimelate-D-alanine ligase (UM4PL)
   L-alanine-D-glutamate-meso-2,6-diaminoheptanedioate-D-alanine + ATP + UDP-N-acetylmuramate -> ADP + H+ + Phosphate + UDP-N-acetylmuramoyl-L-alanyl-D-gamma-glutamyl-meso-2,6-diaminopimelate-D-alanine  (cytosol)
   Genes: WP_008484578.1

17. UDP-N-acetylmuramoyl-L-alanyl-D-gamma-glutamyl-meso-2,6-diaminopimelate-D-alanine L,D-carboxypeptidase (UM4PCP)
   H2O + UDP-N-acetylmuramoyl-L-alanyl-D-gamma-glutamyl-meso-2,6-diaminopimelate-D-alanine -> D-Alanine + UDP-N-acetylmuramoyl-L-alanyl-D-gamma-glutamyl-meso-2,6-diaminopimelate  (cytosol)

18. N-Acetyl-D-glucosamine(anhydrous)N-Acetylmuramyl-tetrapeptide beta -1,4-N-acetylglucosaminidase (AGM4PH)
   N-Acetyl-D-glucosamine(anhydrous)N-Acetylmuramyl-tetrapeptide + H2O -> N-Acetyl-D-glucosamine + 1,6-anhydrous-N-Acetylmuramyl-tetrapeptide  (cytosol)
   Genes: WP_008485353.1

19. Anhydrous-N-Acetylmuramyl-tetrapeptide amidase (AM4PA)
   1,6-anhydrous-N-Acetylmuramyl-tetrapeptide + H2O -> L-alanine-D-glutamate-meso-2,6-diaminoheptanedioate-D-alanine + 1,6-anhydrous-N-Acetylmuramate  (cytosol)
   Genes: WP_035482062.1

20. Murein D,D-endopeptidase (murein5px4p) (periplasm) (MDDEP3pp)
   H2O + Two disacharide linked murein units, pentapeptide crosslinked tetrapeptide (A2pm->D-ala) (middle of chain) -> Two linked disacharide pentapeptide and tetrapeptide murein units (uncrosslinked, middle of chain)  (periplasm)
   Genes: WP_008482172.1

21. Murein D,D-endopeptidase (murein4px4px4p) (periplasm) (MDDEP4pp)
   H2O + Three disacharide linked murein units (tetrapeptide crosslinked tetrapeptide (A2pm->D-ala) & tetrapeptide corsslinked tetrapeptide (A2pm->D-ala)) (middle of chain) -> Three disacharide linked murein units (tetrapeptide crosslinked tetrapeptide (A2pm->D-ala), one uncrosslinked tetrapaptide) (middle of chain)  (periplasm)
   Genes: WP_008482172.1

22. Murein lytic transglycosylase (murein4px4p4p) (periplasm) (MLTGY4pp)
   Three disacharide linked murein units (tetrapeptide crosslinked tetrapeptide (A2pm->D-ala), one uncrosslinked tetrapaptide) (middle of chain) -> N-Acetyl-D-glucosamine(anhydrous)N-Acetylmuramyl-tetrapeptide + Two disacharide linked murein units, tetrapeptide corsslinked tetrapeptide (A2pm->D-ala) (middle of chain)  (periplasm)
   Genes: WP_008483928.1 or WP_008485596.1 or WP_008486697.1 or WP_035481167.1

23. Murein D,D-endopeptidase (murein4px4p) (periplasm) (MDDEP1pp)
   H2O + Two disacharide linked murein units, tetrapeptide corsslinked tetrapeptide (A2pm->D-ala) (middle of chain) -> Two linked disacharide tetrapeptide murein units (uncrosslinked, middle of chain)  (periplasm)
   Genes: WP_008482172.1

24. Murein lytic transglycosylase (murein4p4p) (periplasm) (MLTGY1pp)
   Two linked disacharide tetrapeptide murein units (uncrosslinked, middle of chain) -> 2 N-Acetyl-D-glucosamine(anhydrous)N-Acetylmuramyl-tetrapeptide  (periplasm)
   Genes: WP_008483928.1 or WP_008485596.1 or WP_008486697.1 or WP_035481167.1

25. Murein L,D-endopeptidase (murein3px3p) (periplasm) (MLDEP1pp)
   H2O + Two disacharide linked murein units, tripeptide crosslinked tripeptide (A2pm->A2pm) (middle of chain) -> Two linked disacharide tripeptide murein units (uncrosslinked, middle of chain)  (periplasm)
   Genes: WP_008483262.1 or WP_008484507.1 or WP_008484727.1 or WP_008485213.1 or WP_008485366.1 or WP_008485367.1 or WP_051012857.1

26. Murein lytic transglycosylase (murein3p3p) (periplasm) (MLTGY3pp)
   Two linked disacharide tripeptide murein units (uncrosslinked, middle of chain) -> 2 N-Acetyl-D-glucosamine(anhydrous)N-Acetylmuramyl-tripeptide  (periplasm)
   Genes: WP_008483928.1 or WP_008485596.1 or WP_008486697.1 or WP_035481167.1

27. Murein L,D-endopeptidase (murein5px3p) (periplasm) (MLDEP2pp)
   H2O + Two disacharide linked murein units, pentapeptide corsslinked tripeptide (A2pm->A2pm) (middle of chain) -> Two linked disacharide pentapeptide and tripeptide murein units (uncrosslinked, middle of chain)  (periplasm)
   Genes: WP_008483262.1 or WP_008484507.1 or WP_008484727.1 or WP_008485213.1 or WP_008485366.1 or WP_008485367.1 or WP_051012857.1